Integrated stress response (ISR) signaling pathway - Pseudomonas citronellolis
KEGG pathway pcq04156
Organism: Pseudomonas citronellolis (Prokaryotes > Bacteria > other Gammaproteobacteria > Pseudomonas)
Derived from the reference map by orthology, which does not show that the pathway is active here.
Class: Cellular Processes > Cell growth and death

## Genes
htpG (PcP3B5_23890): Chaperone protein HtpG [K04079]
PcP3B5_06550: tRNA-Met [K14230]
PcP3B5_09590: tRNA-Met [K14230]
PcP3B5_47120: tRNA-Met [K14230]
PcP3B5_47130: tRNA-Met [K14230]
PcP3B5_54210: tRNA-Met [K14230]
dnaK_1 (PcP3B5_54370): Chaperone protein DnaK [K04043]
groL (PcP3B5_12480): 60 kDa chaperonin [K04077; EC 5.6.1.7]
PcP3B5_01880: ChaC-like protein [K07232; EC 4.3.2.7]
